Organism: Pseudokineococcus marinus. Proteins placed by automatic annotation (unreviewed entries).

Sub-pathway: UDP-alpha-D-glucuronate from UDP-alpha-D-glucose
Step 1 of 1: UDP-glucose 6-dehydrogenase (EC 1.1.1.22). Genes: HLB09_02040 (A0A849BMP3)
  UDP-alpha-D-glucose + 2 NAD(+) + H2O = UDP-alpha-D-glucuronate + 2 NADH + 3 H(+) [RHEA:23596]

Pathway: UDP-alpha-D-glucuronate biosynthesis (nucleotide-sugar biosynthesis) in Pseudokineococcus marinus.
